Aeromonas_bestiarum_S6_bc6__testmultiplegenomes_RAST_fbamodel_SEED_model (TheMEMOLab/SalmonMicrobialGenomeAtlas_SMGA): Streptomycin biosynthesis
Organism: Aeromonas bestiarum
6 reactions and 10 genes.
The model file names no subsystems; reactions are grouped by the subsystem or pathway that their identifiers have in BiGG, VMH, KEGG or MetaCyc, so a group may be only a fragment of its pathway.

1. ATP:D-glucose 6-phosphotransferase (rxn00216_c0), EC 2.7.1.1, 2.7.1.2
   ATP + D-Glucose ⇌ ADP + H+ + D-glucose-6-phosphate  (cytosol_0)
   Genes: Aeromonas_bestiarum_S6_bc6__testmultiplegenomes.RAST.CDS.289

2. dTTP:alpha-D-glucose-1-phosphate thymidylyltransferase (rxn01675_c0), EC 2.7.7.24
   Glucose-1-phosphate + TTP → PPi + dTDPglucose  (cytosol_0)
   Genes: Aeromonas_bestiarum_S6_bc6__testmultiplegenomes.RAST.CDS.538 or Aeromonas_bestiarum_S6_bc6__testmultiplegenomes.RAST.CDS.537 or Aeromonas_bestiarum_S6_bc6__testmultiplegenomes.RAST.CDS.539 or Aeromonas_bestiarum_S6_bc6__testmultiplegenomes.RAST.CDS.516

3. dTDPglucose 4,6-hydro-lyase (rxn01997_c0), EC 4.2.1.46
   dTDPglucose → H2O + dTDP-4-oxo-6-deoxy-D-glucose  (cytosol_0)
   Genes: Aeromonas_bestiarum_S6_bc6__testmultiplegenomes.RAST.CDS.515 or Aeromonas_bestiarum_S6_bc6__testmultiplegenomes.RAST.CDS.535

4. dTDP-4-dehydro-6-deoxy-D-glucose 3,5-epimerase (rxn02000_c0), EC 5.1.3.13
   dTDP-4-oxo-6-deoxy-D-glucose ⇌ dTDP-4-oxo-L-rhamnose  (cytosol_0)
   Genes: Aeromonas_bestiarum_S6_bc6__testmultiplegenomes.RAST.CDS.540

5. dTDP-6-deoxy-L-mannose:NADP+ 4-oxidoreductase (rxn02003_c0), EC 1.1.1.133
   NADP + dTDP-rhamnose ⇌ NADPH + H+ + dTDP-4-oxo-L-rhamnose  (cytosol_0)
   Genes: Aeromonas_bestiarum_S6_bc6__testmultiplegenomes.RAST.CDS.536

6. 1D myo Inositol 3 phosphate phosphohydrolase (rxn00883_c0), EC 3.1.3.25
   H2O + Inositol 3-phosphate → Phosphate + L-Inositol  (cytosol_0)
   Genes: Aeromonas_bestiarum_S6_bc6__testmultiplegenomes.RAST.CDS.1909

Genes: Aeromonas_bestiarum_S6_bc6__testmultiplegenomes.RAST.CDS.289, Aeromonas_bestiarum_S6_bc6__testmultiplegenomes.RAST.CDS.540, Aeromonas_bestiarum_S6_bc6__testmultiplegenomes.RAST.CDS.515, Aeromonas_bestiarum_S6_bc6__testmultiplegenomes.RAST.CDS.535, Aeromonas_bestiarum_S6_bc6__testmultiplegenomes.RAST.CDS.538, Aeromonas_bestiarum_S6_bc6__testmultiplegenomes.RAST.CDS.537, Aeromonas_bestiarum_S6_bc6__testmultiplegenomes.RAST.CDS.539, Aeromonas_bestiarum_S6_bc6__testmultiplegenomes.RAST.CDS.516, Aeromonas_bestiarum_S6_bc6__testmultiplegenomes.RAST.CDS.1909, Aeromonas_bestiarum_S6_bc6__testmultiplegenomes.RAST.CDS.536